Fatty Acid Degradation in unclassified Alistipes (metagenomic species pangenome msp_0326)
Subsystem of Gut microbiome atlas model msp_0326, a genome-scale metabolic model of unclassified Alistipes (metagenomic species pangenome msp_0326). It holds 9 reactions.
The model file names no subsystems; reactions are grouped by the subsystem or pathway that their identifiers have in BiGG, VMH, KEGG or MetaCyc, so a group may be only a fragment of its pathway.

- FADH2 + (2E)-Hexadecenoyl-CoA -> FAD + Palmitoyl-CoA in the cytosol. Palmitoyl-CoA:oxygen 2-oxidoreductase (EC 1.3.3.6, 1.3.99.3, 1.3.99.13, 1.3.99.-), no gene assigned.
- (S)-3-Hydroxybutyryl-CoA <-> H2O + Crotonyl-CoA in the cytosol. (S)-3-Hydroxybutanoyl-CoA hydro-lyase (EC 4.2.1.17), no gene assigned.
- Crotonyl-CoA + FADH2 -> FAD + Butyryl-CoA in the cytosol. Butanoyl-CoA:oxygen 2-oxidoreductase (EC 1.3.3.6, 1.3.99.2, 1.3.99.3, 1.3.99.-), no gene assigned.
- FADH2 + (2E)-Octenoyl-CoA -> FAD + Octanoyl-CoA in the cytosol. Octanoyl-CoA:oxygen 2-oxidoreductase (EC 1.3.3.6, 1.3.99.3, 1.3.99.13, 1.3.99.-), no gene assigned.
- FADH2 + (2E)-Dodecenoyl-CoA -> FAD + Lauroyl-CoA in the cytosol. Lauroyl-CoA:(acceptor) 2,3-oxidoreductase (EC 1.3.3.6, 1.3.99.3, 1.3.99.13, 1.3.99.-), no gene assigned.
- FADH2 + (2E)-Tetradecenoyl-CoA -> FAD + Myristoyl-CoA in the cytosol. Tetradecanoyl-CoA:(acceptor) 2,3-oxidoreductase (EC 1.3.3.6, 1.3.99.3, 1.3.99.13, 1.3.99.-), no gene assigned.
- FADH2 + (2E)-Hexenoyl-CoA -> FAD + Hexanoyl-CoA in the cytosol. Hexanoyl-CoA:(acceptor) 2,3-oxidoreductase (EC 1.3.3.6, 1.3.99.2, 1.3.99.3, 1.3.99.13, 1.3.99.-), no gene assigned.
- FADH2 + (2E)-Decenoyl-CoA -> FAD + Decanoyl-CoA in the cytosol. Decanoyl-CoA:(acceptor) 2,3-oxidoreductase (EC 1.3.3.6, 1.3.99.3, 1.3.99.13, 1.3.99.-), no gene assigned.
- NADH + H+ + RCHO -> NAD + 1-Alcohol in the cytosol. primary_alcohol:NAD+ oxidoreductase (EC 1.1.1.1, 1.1.1.71), no gene assigned.